# Lipid metabolism > glycerolipid biosynthesis > phosphatidylglycerol

Organism: Micromonas commoda
Source: MapMan bin assignment (PLAZA 5.0)

Lipid metabolism > glycerolipid biosynthesis > phosphatidylglycerol > CDP-diacylglycerol synthase (2):
- MCO07G365
- MCO03G003

Lipid metabolism > glycerolipid biosynthesis > phosphatidylglycerol > phosphatidylglycerophosphate synthase (PGPS) (1):
MCO01G541

Lipid metabolism > glycerolipid biosynthesis > phosphatidylglycerol > phosphatidylglycerophosphate phosphatase (PGPP) (1):
MCO16G670

Identifier: 5.2.7
Parent bin: Lipid metabolism > glycerolipid biosynthesis
Child terms with annotated genes: Lipid metabolism > glycerolipid biosynthesis > phosphatidylglycerol > CDP-diacylglycerol synthase (2); Lipid metabolism > glycerolipid biosynthesis > phosphatidylglycerol > phosphatidylglycerophosphate synthase (PGPS) (1); Lipid metabolism > glycerolipid biosynthesis > phosphatidylglycerol > phosphatidylglycerophosphate phosphatase (PGPP) (1)
